Organism: Teichococcus deserti. Proteins placed by automatic annotation (unreviewed entries).

Sub-pathway: (S)-malate from isocitrate
Step 2 of 2: malate synthase (EC 2.3.3.9). Genes: glcB (BKE38_17270, A0A1V2GZF2)
  glyoxylate + acetyl-CoA + H2O = (S)-malate + CoA + H(+) [RHEA:18181]

Pathway: glyoxylate cycle (carbohydrate metabolism) in Teichococcus deserti.
